Organism: Mus musculus (translated from human by orthology)

Regulation collected from pathway and interaction resources:
1. Prkaca (cAMP-dependent protein kinase catalytic subunit alpha) inhibits [this gene product] [HPRD, PhosphoPoint, PhosphoSite, SIGNOR, iPTMnet, phosphoELM; PMID 11443111, 22564151, 34315806]
2. Signalling regulators without a cited paper, each acts on [this gene product]: Prkx [HPRD, PhosphoSite, phosphoELM]
3. Dnmt1 (DNA (cytosine-5)-methyltransferase 1) induces transcription of [this gene product] [ExTRI, TRRUST, DoRothEA confidence D; PMID 24475290]
4. Hdac1 (Histone deacetylase 1) represses transcription of [this gene product] [TRRUST; PMID 24475290]
5. Binding partners, no direction known: Gnai1 [HPRD, SPIKE; PMID 9207071, 16189514]; Gnai3 [HINT, HPRD; PMID 18434541, 8774883, 11443111]; Gnaz [HPRD, SPIKE; PMID 8774883, 16189514]

Target: Rgs10
Identifier: Q9CQE5
Protein name: Regulator of G protein signaling 10